Quorum sensing - Neisseria lisongii
KEGG pathway nls02024
Organism: Neisseria lisongii (Prokaryotes > Bacteria > Betaproteobacteria > Neisseria)
Genes are placed on KEGG's reference pathway by orthology. The organism may not use every step.
Class: Cellular Processes > Cellular community - prokaryotes

[Interactions and regulation (reference wiring, genes placed by orthology)]
* luxS is linked to R-THMF (relation type not given).
* Succinate semialdehyde inhibits PJU73_06985 [blcR]/PJU73_04845 [blcR].

[Genes]
* luxS (PJU73_00050): S-ribosylhomocysteine lyase [K07173; EC 4.4.1.21]
* hfq (PJU73_04500): RNA chaperone Hfq [K03666]
* trpE (PJU73_03270): anthranilate synthase component I [K01657; EC 4.1.3.27]
* PJU73_04475: aminodeoxychorismate/anthranilate synthase component II [K01658; EC 4.1.3.27]
* aroG (PJU73_00090): 3-deoxy-7-phosphoheptulonate synthase AroG [K01626; EC 2.5.1.54]
* PJU73_06985: IclR family transcriptional regulator [K20539]
* PJU73_04845: IclR family transcriptional regulator [K20539]
* PJU73_01835: AMP-binding protein [K01897; EC 6.2.1.3]
* PJU73_02360: fatty acid--CoA ligase [K01897; EC 6.2.1.3]
* PJU73_02335: Fur family transcriptional regulator [K09823]
* ribA (PJU73_04010): GTP cyclohydrolase II [K01497; EC 3.5.4.25]
* ribD (PJU73_06280): bifunctional diaminohydroxyphosphoribosylaminopyrimidine deaminase/5-amino-6-(5-phosphoribosylamino)uracil reductase RibD [K11752; EC 3.5.4.26, 1.1.1.193]
* PJU73_01115: DMT family transporter [K09936]
* PJU73_01365: efflux transporter outer membrane subunit [K18139]
* yidC (PJU73_09555): membrane protein insertase YidC [K03217]
* secE (PJU73_08655): preprotein translocase subunit SecE [K03073]
* secG (PJU73_00265): preprotein translocase subunit SecG [K03075]
* secY (PJU73_08840): preprotein translocase subunit SecY [K03076]
* yajC (PJU73_05235): preprotein translocase subunit YajC [K03210]
* secA (PJU73_00860): preprotein translocase subunit SecA [K03070; EC 7.4.2.8]
* ftsY (PJU73_08180): signal recognition particle-docking protein FtsY [K03110]
* secB (PJU73_06600): protein-export chaperone SecB [K03071]
* ffh (PJU73_07410): signal recognition particle protein [K03106; EC 3.6.5.4]
